A KEGG organism pathway
Organism: Amphimedon queenslandica (sponge) (Eukaryotes > Animals > other Metazoa > Poriferans)
The steps and any description are KEGG's general ones. This genome's genes are matched to them by orthology.

## Reaction sequence 1
1. 1-Phosphatidyl-D-myo-inositol => 1-Phosphatidyl-1D-myo-inositol 4-phosphate. ATP + 1-Phosphatidyl-D-myo-inositol <=> ADP + 1-Phosphatidyl-1D-myo-inositol 4-phosphate (R03361, EC 2.7.1.67). Catalysed by phosphatidylinositol 4-kinase A: 100633148, 100636334; phosphatidylinositol 4-kinase type 2: 100632822; phosphatidylinositol 4-kinase B: 100636797.
2. 1-Phosphatidyl-1D-myo-inositol 4-phosphate => 1-Phosphatidyl-D-myo-inositol 4,5-bisphosphate. ATP + 1-Phosphatidyl-1D-myo-inositol 4-phosphate <=> ADP + 1-Phosphatidyl-D-myo-inositol 4,5-bisphosphate (R03469, EC 2.7.1.68). Catalysed by 1-phosphatidylinositol-4-phosphate 5-kinase: 109580456.
3. 1-Phosphatidyl-D-myo-inositol 4,5-bisphosphate => D-myo-Inositol 1,4,5-trisphosphate. 1-Phosphatidyl-D-myo-inositol 4,5-bisphosphate + H2O <=> D-myo-Inositol 1,4,5-trisphosphate + 1,2-Diacyl-sn-glycerol (R03435, EC 3.1.4.11). Catalysed by phosphatidylinositol phospholipase C, gamma-1: 100633163; phosphatidylinositol phospholipase C, beta: 100641378; phosphatidylinositol phospholipase C, eta: 100640663.
4. D-myo-Inositol 1,4,5-trisphosphate => 1D-myo-Inositol 1,3,4,5-tetrakisphosphate. ATP + D-myo-Inositol 1,4,5-trisphosphate <=> ADP + 1D-myo-Inositol 1,3,4,5-tetrakisphosphate (R03433, EC 2.7.1.127). Catalysed by 1D-myo-inositol-triphosphate 3-kinase: 100634062.

## Reaction sequence 2 (genes listed for only part of it)
1. 1D-myo-Inositol 1,3,4,5-tetrakisphosphate => 1D-myo-Inositol 1,3,4-trisphosphate. 1D-myo-Inositol 1,3,4,5-tetrakisphosphate + H2O <=> 1D-myo-Inositol 1,3,4-trisphosphate + Orthophosphate (R03430, EC 3.1.3.56). Catalysed by inositol polyphosphate 5-phosphatase INPP5A: 100631474.
2. 1D-myo-Inositol 1,3,4-trisphosphate => D-myo-Inositol 3,4-bisphosphate. 1D-myo-Inositol 1,3,4-trisphosphate + H2O <=> D-myo-Inositol 3,4-bisphosphate + Orthophosphate (R03427, EC 3.1.3.57). Catalysed by inositol polyphosphate 1-phosphatase: 100633510, 100637942.
3. D-myo-Inositol 3,4-bisphosphate => 1D-myo-Inositol 3-phosphate. Reaction R04372. No gene is listed for this step.
4. 1D-myo-Inositol 3-phosphate => myo-Inositol. 1D-myo-Inositol 3-phosphate + H2O <=> myo-Inositol + Orthophosphate (R01187, EC 3.1.3.25). Catalysed by myo-inositol-1(or 4)-monophosphatase: 100636643.

## Further reactions
- 1D-myo-Inositol 1,3,4,6-tetrakisphosphate => 1D-myo-Inositol 1,3,4,5,6-pentakisphosphate. ATP + 1D-myo-Inositol 1,3,4,6-tetrakisphosphate <=> ADP + 1D-myo-Inositol 1,3,4,5,6-pentakisphosphate (R03478, EC 2.7.1.140). Catalysed by inositol-polyphosphate multikinase: 100639173, 109580284.
- 1-Phosphatidyl-D-myo-inositol => Inositol 1-phosphate. 1-Phosphatidyl-D-myo-inositol + H2O <=> Inositol 1-phosphate + 1,2-Diacyl-sn-glycerol (R03332, EC 3.1.4.11). Catalysed by phosphatidylinositol phospholipase C, gamma-1: 100633163; phosphatidylinositol phospholipase C, beta: 100641378; phosphatidylinositol phospholipase C, eta: 100640663.
- Inositol 1-phosphate => myo-Inositol. Inositol 1-phosphate + H2O <=> myo-Inositol + Orthophosphate (R01185, EC 3.1.3.25). Catalysed by myo-inositol-1(or 4)-monophosphatase: 100636643.
- myo-Inositol <=> 2,4,6/3,5-Pentahydroxycyclohexanone. myo-Inositol + NAD+ <=> 2,4,6/3,5-Pentahydroxycyclohexanone + NADH + H+ (R01183, EC 1.1.1.18). Catalysed by myo-inositol 2-dehydrogenase / D-chiro-inositol 1-dehydrogenase: 100636867, 100636994.
- 3-Oxopropanoate => Acetyl-CoA. 3-Oxopropanoate + CoA + NAD+ <=> Acetyl-CoA + CO2 + NADH + H+ (R00705, EC 1.2.1.18, 1.2.1.27). Catalysed by malonate-semialdehyde dehydrogenase (acetylating) / methylmalonate-semialdehyde dehydrogenase: 100634151.
- 3-Oxopropanoate => Acetyl-CoA. 3-Oxopropanoate + CoA + NADP+ <=> Acetyl-CoA + CO2 + NADPH + H+ (R00706, EC 1.2.1.18). Catalysed by malonate-semialdehyde dehydrogenase (acetylating) / methylmalonate-semialdehyde dehydrogenase: 100634151.
- Glycerone phosphate => D-Glyceraldehyde 3-phosphate. D-Glyceraldehyde 3-phosphate <=> Glycerone phosphate (R01015, EC 5.3.1.1). Catalysed by triosephosphate isomerase (TIM): 100631697, 100633223.
- myo-Inositol => D-Glucuronate. myo-Inositol + Oxygen <=> D-Glucuronate + H2O (R01184, EC 1.13.99.1). Catalysed by inositol oxygenase: 100635262.
- myo-Inositol => 1-Phosphatidyl-D-myo-inositol. CDP-diacylglycerol + myo-Inositol <=> CMP + 1-Phosphatidyl-D-myo-inositol (R01802, EC 2.7.8.11). Catalysed by CDP-diacylglycerol--inositol 3-phosphatidyltransferase: 100636019.
- 1-Phosphatidyl-D-myo-inositol => 1-Phosphatidyl-1D-myo-inositol 3-phosphate. ATP + 1-Phosphatidyl-D-myo-inositol <=> ADP + 1-Phosphatidyl-1D-myo-inositol 3-phosphate (R03362, EC 2.7.1.137, 2.7.1.154). Catalysed by phosphatidylinositol 3-kinase: 100636775, 105316485; phosphatidylinositol-4-phosphate 3-kinase: 100639364.
- 1-Phosphatidyl-1D-myo-inositol 3-phosphate => 1-Phosphatidyl-D-myo-inositol. 1-Phosphatidyl-1D-myo-inositol 3-phosphate + H2O <=> 1-Phosphatidyl-D-myo-inositol + Orthophosphate (R03363, EC 3.1.3.67). Catalysed by phosphatidylinositol-3,4,5-trisphosphate 3-phosphatase and dual-specificity protein phosphatase PTEN: 100640061.
- Phosphatidylinositol-3,4,5-trisphosphate => 1-Phosphatidyl-D-myo-inositol 4,5-bisphosphate. Phosphatidylinositol-3,4,5-trisphosphate + H2O <=> 1-Phosphatidyl-D-myo-inositol 4,5-bisphosphate + Orthophosphate (R04513, EC 3.1.3.67). Catalysed by phosphatidylinositol-3,4,5-trisphosphate 3-phosphatase and dual-specificity protein phosphatase PTEN: 100640061.
- 1-Phosphatidyl-D-myo-inositol 4,5-bisphosphate => 1-Phosphatidyl-1D-myo-inositol 4-phosphate. 1-Phosphatidyl-D-myo-inositol 4,5-bisphosphate + H2O <=> 1-Phosphatidyl-1D-myo-inositol 4-phosphate + Orthophosphate (R04404, EC 3.1.3.36). Catalysed by inositol polyphosphate 5-phosphatase INPP5B/F: 100633482, 100634871, 109586818; inositol polyphosphate 5-phosphatase INPP5E: 100637624; synaptojanin: 100638418.
- 1-Phosphatidyl-1D-myo-inositol 4-phosphate => 1-Phosphatidyl-1D-myo-inositol 3,4-bisphosphate. ATP + 1-Phosphatidyl-1D-myo-inositol 4-phosphate <=> ADP + 1-Phosphatidyl-1D-myo-inositol 3,4-bisphosphate (R05795, EC 2.7.1.154). Catalysed by phosphatidylinositol-4-phosphate 3-kinase: 100639364.
- 1-Phosphatidyl-1D-myo-inositol 3-phosphate => 1-Phosphatidyl-1D-myo-inositol 3,5-bisphosphate. ATP + 1-Phosphatidyl-1D-myo-inositol 3-phosphate <=> ADP + 1-Phosphatidyl-1D-myo-inositol 3,5-bisphosphate (R05802, EC 2.7.1.150). Catalysed by 1-phosphatidylinositol-3-phosphate 5-kinase: 100642005.
- 1-Phosphatidyl-1D-myo-inositol 3,5-bisphosphate => 1-Phosphatidyl-1D-myo-inositol 5-phosphate. 1-Phosphatidyl-1D-myo-inositol 3,5-bisphosphate + H2O <=> 1-Phosphatidyl-1D-myo-inositol 5-phosphate + Orthophosphate (R10928, EC 3.1.3.95). Catalysed by myotubularin-related protein 1/2: 100636439, 100638989; myotubularin-related protein 3/4: 100640426; myotubularin-related protein 6/7/8: 100640623; myotubularin-related protein 14: 100641184.
- 1-Phosphatidyl-1D-myo-inositol 5-phosphate => 1-Phosphatidyl-D-myo-inositol 4,5-bisphosphate. ATP + 1-Phosphatidyl-1D-myo-inositol 5-phosphate <=> ADP + 1-Phosphatidyl-D-myo-inositol 4,5-bisphosphate (R05803, EC 2.7.1.149). Catalysed by 1-phosphatidylinositol-5-phosphate 4-kinase: 100631729.
- 1-Phosphatidyl-D-myo-inositol 4,5-bisphosphate => Phosphatidylinositol-3,4,5-trisphosphate. ATP + 1-Phosphatidyl-D-myo-inositol 4,5-bisphosphate <=> ADP + Phosphatidylinositol-3,4,5-trisphosphate (R04545, EC 2.7.1.153). Catalysed by phosphatidylinositol-4,5-bisphosphate 3-kinase catalytic subunit alpha/beta/delta: 100640192; phosphatidylinositol-4,5-bisphosphate 3-kinase catalytic subunit gamma: 100638758, 100641746.
- Phosphatidylinositol-3,4,5-trisphosphate => 1-Phosphatidyl-1D-myo-inositol 3,4-bisphosphate. Phosphatidylinositol-3,4,5-trisphosphate + H2O <=> 1-Phosphatidyl-1D-myo-inositol 3,4-bisphosphate + Orthophosphate (R09827, EC 3.1.3.36, 3.1.3.86). Catalysed by inositol polyphosphate 5-phosphatase INPP5B/F: 100633482, 100634871, 109586818; phosphatidylinositol-3,4,5-trisphosphate 5-phosphatase 2: 100641488; inositol polyphosphate 5-phosphatase INPP5E: 100637624; synaptojanin: 100638418.
- 1-Phosphatidyl-1D-myo-inositol 3,5-bisphosphate => 1-Phosphatidyl-1D-myo-inositol 3-phosphate. 1-Phosphatidyl-1D-myo-inositol 3,5-bisphosphate + H2O <=> 1-Phosphatidyl-1D-myo-inositol 3-phosphate + Orthophosphate (R12124, EC 3.1.3.-). Catalysed by phosphatidylinositol 3,5-bisphosphate 5-phosphatase: 100638400, 109587161.
- 1-Phosphatidyl-1D-myo-inositol 4-phosphate => 1-Phosphatidyl-D-myo-inositol. 1-Phosphatidyl-1D-myo-inositol 4-phosphate + H2O <=> 1-Phosphatidyl-D-myo-inositol + Orthophosphate (R11680, EC 3.1.3.-). Catalysed by phosphatidylinositol 4-phosphatase: 109586149; phosphatidylinositol 4-phosphatase: 100634330.
- D-myo-Inositol 1,4,5-trisphosphate => 1D-myo-Inositol 1,4-bisphosphate. D-myo-Inositol 1,4,5-trisphosphate + H2O <=> 1D-myo-Inositol 1,4-bisphosphate + Orthophosphate (R03394, EC 3.1.3.56). Catalysed by inositol polyphosphate 5-phosphatase INPP5A: 100631474.
- 1D-myo-Inositol 1,4-bisphosphate => myo-Inositol 4-phosphate. 1D-myo-Inositol 1,4-bisphosphate + H2O <=> myo-Inositol 4-phosphate + Orthophosphate (R03393, EC 3.1.3.57). Catalysed by inositol polyphosphate 1-phosphatase: 100633510, 100637942.
- myo-Inositol 4-phosphate => myo-Inositol. myo-Inositol 4-phosphate + H2O <=> myo-Inositol + Orthophosphate (R01186, EC 3.1.3.25). Catalysed by myo-inositol-1(or 4)-monophosphatase: 100636643.
- D-myo-Inositol 1,4,5-trisphosphate => 1D-myo-Inositol 1,4,5,6-tetrakisphosphate. ATP + D-myo-Inositol 1,4,5-trisphosphate <=> ADP + 1D-myo-Inositol 1,4,5,6-tetrakisphosphate (R05800, EC 2.7.1.151). Catalysed by inositol-polyphosphate multikinase: 100639173, 109580284.
- 1D-myo-Inositol 1,4,5,6-tetrakisphosphate => 1D-myo-Inositol 1,3,4,5,6-pentakisphosphate. ATP + 1D-myo-Inositol 1,4,5,6-tetrakisphosphate <=> ADP + 1D-myo-Inositol 1,3,4,5,6-pentakisphosphate (R05801, EC 2.7.1.151). Catalysed by inositol-polyphosphate multikinase: 100639173, 109580284.
- 1D-myo-Inositol 1,3,4,5-tetrakisphosphate => D-myo-Inositol 1,4,5-trisphosphate. 1D-myo-Inositol 1,3,4,5-tetrakisphosphate + H2O <=> D-myo-Inositol 1,4,5-trisphosphate + Orthophosphate (R03434, EC 3.1.3.62). Catalysed by multiple inositol-polyphosphate phosphatase / 2,3-bisphosphoglycerate 3-phosphatase: 109582726.
- Phytic acid => 1-Diphosinositol pentakisphosphate. ATP + Phytic acid <=> ADP + 1-Diphosinositol pentakisphosphate (R05799, EC 2.7.4.24). Catalysed by inositol-hexakisphosphate/diphosphoinositol-pentakisphosphate 1-kinase: 100635064.
- 1-Diphosinositol pentakisphosphate => 1D-myo-Inositol 1,5-bis(diphosphate) 2,3,4,6-tetrakisphosphate. ATP + 1-Diphosinositol pentakisphosphate <=> ADP + 1D-myo-Inositol 1,5-bis(diphosphate) 2,3,4,6-tetrakisphosphate (R10548, EC 2.7.4.21). Catalysed by inositol-hexakisphosphate 5-kinase: 100640906, 105314979.
- Phytic acid => 5-PP-InsP5. ATP + Phytic acid <=> ADP + 5-PP-InsP5 (R09087, EC 2.7.4.21). Catalysed by inositol-hexakisphosphate 5-kinase: 100640906, 105314979.
- 5-PP-InsP5 => 1D-myo-Inositol 1,5-bis(diphosphate) 2,3,4,6-tetrakisphosphate. ATP + 5-PP-InsP5 <=> ADP + 1D-myo-Inositol 1,5-bis(diphosphate) 2,3,4,6-tetrakisphosphate (R08964, EC 2.7.4.24). Catalysed by inositol-hexakisphosphate/diphosphoinositol-pentakisphosphate 1-kinase: 100635064.
- D-Glucose 6-phosphate <=> 1D-myo-Inositol 3-phosphate (R07324, EC 5.5.1.4). Catalysed by myo-inositol-1-phosphate synthase: 100634305, 100636114.
- 1D-chiro-Inositol <=> 1-Keto-D-chiro-inositol. 1D-chiro-Inositol + NAD+ <=> 1-Keto-D-chiro-inositol + NADH + H+ (R09951, EC 1.1.1.369). Catalysed by myo-inositol 2-dehydrogenase / D-chiro-inositol 1-dehydrogenase: 100636867, 100636994.

The pathway described above: Inositol phosphate metabolism - Amphimedon queenslandica (sponge)
KEGG pathway aqu00562
Class: Metabolism > Carbohydrate metabolism

## Modules complete in this genome
- Inositol phosphate metabolism, PI=> PIP2 => Ins(1,4,5)P3 => Ins(1,3,4,5)P4 (M00130)
